# Vesicle trafficking > endocytic trafficking > ESCRT-mediated sorting > VPS4-VTA1 ESCRT-disassembly complex > regulatory component VTA1

Organism: Medicago truncatula
Source: MapMan bin assignment (PLAZA 5.0)

Genes assigned to this bin (1):
- Medtr5g093880

Identifier: 22.4.1.4.2
Parent bin: Vesicle trafficking > endocytic trafficking > ESCRT-mediated sorting > VPS4-VTA1 ESCRT-disassembly complex
